Organism: Pantoea latae. Proteins placed by automatic annotation (unreviewed entries).

Member: anhydro-N-acetylmuramic acid kinase (EC 2.7.1.170). Genes: anmK (B2J69_06130, A0A1V9DML7)
  1,6-anhydro-N-acetyl-beta-muramate + ATP + H2O = N-acetyl-D-muramate 6-phosphate + ADP + H(+) [RHEA:24952]
Member: N-acetylmuramic acid 6-phosphate etherase (EC 4.2.1.126). Genes: murQ (B2J69_16140, A0A1V9DDQ0)
  N-acetyl-D-muramate 6-phosphate + H2O = N-acetyl-D-glucosamine 6-phosphate + (R)-lactate [RHEA:26410]

Pathway: 1,6-anhydro-N-acetylmuramate degradation (amino-sugar metabolism) in Pantoea latae.
